Siroheme biosynthesis in Streptomyces griseoluteus

Class: Porphyrin-containing compound metabolism. Proteins placed by automatic annotation (unreviewed entries).

Sub-pathway: sirohydrochlorin from precorrin-2
Step 1 of 1: precorrin-2 dehydrogenase (EC 1.3.1.76). Genes: cobA (E5082_20605, A0A4Z1DC96)
  precorrin-2 + NAD(+) = sirohydrochlorin + NADH + 2 H(+) [RHEA:15613]
